Amino sugar and nucleotide sugar metabolism - Sinomonas cyclohexanicum
KEGG pathway ccyc00520
Organism: Sinomonas cyclohexanicum (Prokaryotes > Bacteria > Actinomycetota > Sinomonas)
Derived from the reference map by orthology, which does not show that the pathway is active here.
Class: Metabolism > Glycan biosynthesis and metabolism

## UDP-MurNAc biosynthesis, Fru-6P => UDP-MurNAc (module M00995, complete in this genome)
1) D-Fructose 6-phosphate => D-Glucosamine 6-phosphate. L-Glutamine + D-Fructose 6-phosphate <=> L-Glutamate + D-Glucosamine 6-phosphate (R00768, EC 2.6.1.16). Catalysed by glutamine---fructose-6-phosphate transaminase (isomerizing): glmS (SCMU_29350).
2) D-Glucosamine 6-phosphate <=> alpha-D-Glucosamine 1-phosphate. alpha-D-Glucosamine 1-phosphate <=> D-Glucosamine 6-phosphate (R02060, EC 5.4.2.10). Catalysed by phosphoglucosamine mutase: glmM (SCMU_29450).
3) alpha-D-Glucosamine 1-phosphate => N-Acetyl-alpha-D-glucosamine 1-phosphate. Acetyl-CoA + alpha-D-Glucosamine 1-phosphate <=> CoA + N-Acetyl-alpha-D-glucosamine 1-phosphate (R05332, EC 2.3.1.157). Catalysed by bifunctional UDP-N-acetylglucosamine pyrophosphorylase / glucosamine-1-phosphate N-acetyltransferase: glmU (SCMU_12910).
4) N-Acetyl-alpha-D-glucosamine 1-phosphate => UDP-N-acetyl-alpha-D-glucosamine. UTP + N-Acetyl-alpha-D-glucosamine 1-phosphate <=> Diphosphate + UDP-N-acetyl-alpha-D-glucosamine (R00416, EC 2.7.7.23). Catalysed by bifunctional UDP-N-acetylglucosamine pyrophosphorylase / glucosamine-1-phosphate N-acetyltransferase: glmU.
5) UDP-N-acetyl-alpha-D-glucosamine => UDP-N-acetyl-3-(1-carboxyvinyl)-D-glucosamine. Phosphoenolpyruvate + UDP-N-acetyl-alpha-D-glucosamine <=> UDP-N-acetyl-3-(1-carboxyvinyl)-D-glucosamine + Orthophosphate (R00660, EC 2.5.1.7). Catalysed by UDP-N-acetylglucosamine 1-carboxyvinyltransferase: murA (SCMU_24080), SCMU_35640.
6) UDP-N-acetyl-3-(1-carboxyvinyl)-D-glucosamine => UDP-N-acetylmuramate. UDP-N-acetylmuramate + NAD+ <=> UDP-N-acetyl-3-(1-carboxyvinyl)-D-glucosamine + NADH + H+ (R03191, EC 1.3.1.98). Catalysed by UDP-N-acetylmuramate dehydrogenase: murB (SCMU_30630). Alternatively: UDP-N-acetylmuramate + NADP+ <=> UDP-N-acetyl-3-(1-carboxyvinyl)-D-glucosamine + NADPH + H+ (R03192, EC 1.3.1.98). Catalysed by UDP-N-acetylmuramate dehydrogenase: murB.

## UDP-Glc biosynthesis, Glc => UDP-Glc (module M00549, complete in this genome)
1) alpha-D-Glucose => alpha-D-Glucose 6-phosphate. ATP + alpha-D-Glucose <=> ADP + alpha-D-Glucose 6-phosphate (R01786, EC 2.7.1.2). Catalysed by glucokinase: SCMU_07070, SCMU_17570. Alternatively: Polyphosphate + alpha-D-Glucose <=> Polyphosphate + alpha-D-Glucose 6-phosphate (R02189, EC 2.7.1.63). Catalysed by polyphosphate glucokinase: SCMU_17970.
2) alpha-D-Glucose 6-phosphate <=> D-Glucose 1-phosphate. D-Glucose 1-phosphate <=> alpha-D-Glucose 6-phosphate (R00959, EC 5.4.2.2). Catalysed by phosphoglucomutase: SCMU_02890.
3) D-Glucose 1-phosphate <=> UDP-glucose. UTP + D-Glucose 1-phosphate <=> Diphosphate + UDP-glucose (R00289, EC 2.7.7.9). Catalysed by UTP--glucose-1-phosphate uridylyltransferase: SCMU_26010, SCMU_28190.

## GDP-Man biosynthesis, Fru-6P => GDP-Man (module M01000, complete in this genome)
1) D-Fructose 6-phosphate <=> D-Mannose 6-phosphate. D-Mannose 6-phosphate <=> D-Fructose 6-phosphate (R00772, EC 5.3.1.8). Catalysed by mannose-6-phosphate isomerase: SCMU_12600.
2) D-Mannose 6-phosphate <=> D-Mannose 1-phosphate (R01818, EC 5.4.2.8). Catalysed by phosphomannomutase: manB (SCMU_07230), SCMU_13330.
3) D-Mannose 1-phosphate <=> GDP-mannose. GTP + D-Mannose 1-phosphate <=> Diphosphate + GDP-mannose (R00885, EC 2.7.7.13). Catalysed by mannose-1-phosphate guanylyltransferase: SCMU_12070.

## UDP-Gal biosynthesis, Gal => UDP-Gal (module M00554, complete in this genome)
1) alpha-D-Galactose => alpha-D-Galactose 1-phosphate. ATP + alpha-D-Galactose <=> ADP + alpha-D-Galactose 1-phosphate (R01092, EC 2.7.1.6). Catalysed by galactokinase: galK (SCMU_12320).
2) alpha-D-Galactose 1-phosphate <=> UDP-alpha-D-galactose. UDP-glucose + alpha-D-Galactose 1-phosphate <=> D-Glucose 1-phosphate + UDP-alpha-D-galactose (R00955, EC 2.7.7.12). Catalysed by UDPglucose--hexose-1-phosphate uridylyltransferase: galT (SCMU_12330).

## UDP-Galf biosynthesis, UDP-Glc => UDP-Galf (module M01004, complete in this genome)
1) UDP-glucose <=> UDP-alpha-D-galactose (R00291, EC 5.1.3.2). Catalysed by UDP-glucose 4-epimerase: SCMU_13060, galE_1 (SCMU_27380), galE_2 (SCMU_29140).
2) UDP-alpha-D-galactose <=> UDP-alpha-D-galactofuranose (R00505, EC 5.4.99.9). Catalysed by UDP-galactopyranose mutase: SCMU_26170.

## Further reactions
* UDP-glucose => UDP-glucuronate. UDP-glucose + H2O + 2 NAD+ <=> UDP-glucuronate + 2 NADH + 2 H+ (R00286, EC 1.1.1.22). Catalysed by UDPglucose 6-dehydrogenase: SCMU_11560.
* D-Glucosamine 6-phosphate => D-Fructose 6-phosphate. D-Glucosamine 6-phosphate + H2O <=> D-Fructose 6-phosphate + Ammonia (R00765, EC 3.5.99.6). Catalysed by glucosamine-6-phosphate deaminase: nagB_1 (SCMU_10420), nagB_2 (SCMU_25020).
* N-Acetyl-D-mannosamine 6-phosphate <=> N-Acetyl-D-glucosamine 6-phosphate. N-Acetyl-D-glucosamine 6-phosphate <=> N-Acetyl-D-mannosamine 6-phosphate (R02087, EC 5.1.3.9). Catalysed by N-acylglucosamine-6-phosphate 2-epimerase: nanE (SCMU_07060).
* N-Acetyl-D-glucosamine 6-phosphate => D-Glucosamine 6-phosphate. N-Acetyl-D-glucosamine 6-phosphate + H2O <=> D-Glucosamine 6-phosphate + Acetate (R02059, EC 3.5.1.25). Catalysed by N-acetylglucosamine-6-phosphate deacetylase: SCMU_25110.
* N-Acetyl-D-glucosamine => N-Acetyl-D-glucosamine 6-phosphate. Protein N(pi)-phospho-L-histidine + N-Acetyl-D-glucosamine <=> Protein histidine + N-Acetyl-D-glucosamine 6-phosphate (R05199, EC 2.7.1.193). Catalysed by sugar PTS system EIIA component: SCMU_10450; N-acetylglucosamine PTS system EIICBA or EIICB component: SCMU_10430.
* Chitobiose => N-Acetyl-D-glucosamine. Chitobiose + H2O <=> 2 N-Acetyl-D-glucosamine (R00022, EC 3.2.1.52). Catalysed by beta-N-acetylhexosaminidase: yejJ (SCMU_25790).
* N-Acetylmuramate => N-Acetylmuramic acid 6-phosphate. N-Acetylmuramate + Protein N(pi)-phospho-L-histidine <=> N-Acetylmuramic acid 6-phosphate + Protein histidine (R08559, EC 2.7.1.192). Catalysed by sugar PTS system EIIA component: SCMU_10450.
* alpha-D-Glucose 6-phosphate <=> beta-D-Fructose 6-phosphate (R02740, EC 5.3.1.9). Catalysed by glucose-6-phosphate isomerase: pgi (SCMU_19880).
* alpha-D-Glucose 6-phosphate <=> D-Fructose 6-phosphate (R13199, EC 5.3.1.9). Catalysed by glucose-6-phosphate isomerase: pgi.
* D-Glucose 1-phosphate <=> ADP-glucose. ATP + D-Glucose 1-phosphate <=> Diphosphate + ADP-glucose (R00948, EC 2.7.7.27). Catalysed by glucose-1-phosphate adenylyltransferase: glgC (SCMU_20310).
* D-Glucose 1-phosphate => dTDP-glucose. dTTP + D-Glucose 1-phosphate <=> Diphosphate + dTDP-glucose (R02328, EC 2.7.7.24). Catalysed by glucose-1-phosphate thymidylyltransferase: SCMU_26040.
* UDP-L-arabinose <=> UDP-L-arabinofuranose (R09009, EC 5.4.99.9). Catalysed by UDP-galactopyranose mutase: SCMU_26170.
* Arabinan => L-Arabinose. Arabinan + H2O <=> Arabinan + L-Arabinose (R01762, EC 3.2.1.55). Catalysed by alpha-L-arabinofuranosidase: SCMU_03460.
* D-Fructose => D-Fructose 6-phosphate. ATP + D-Fructose <=> ADP + D-Fructose 6-phosphate (R00760, EC 2.7.1.4). Catalysed by fructokinase: SCMU_02700.
* D-Glucose => alpha-D-Glucose 6-phosphate. Protein N(pi)-phospho-L-histidine + D-Glucose <=> Protein histidine + alpha-D-Glucose 6-phosphate (R02738, EC 2.7.1.199). Catalysed by sugar PTS system EIIA component: SCMU_10450.

## Modules complete in this genome
* UDP-Glc biosynthesis, Glc => UDP-Glc (M00549)
* UDP-Gal biosynthesis, Gal => UDP-Gal (M00554)
* UDP-GlcNAc biosynthesis, prokaryotes, Fru-6P => UDP-GlcNAc (M00909)
* UDP-MurNAc biosynthesis, Fru-6P => UDP-MurNAc (M00995)
* UDP-Galf biosynthesis, UDP-Glc => UDP-Galf (M01004)
* GDP-Man biosynthesis, Fru-6P => GDP-Man (M01000)
